Urea cycle in Mesobacillus zeae

Class: Nitrogen metabolism. Proteins placed by automatic annotation (unreviewed entries).

Sub-pathway: L-ornithine and urea from L-arginine
Step 1 of 1: arginase (EC 3.5.3.1). Genes: rocF (D1970_17860, A0A398AYL8)
  L-arginine + H2O = urea + L-ornithine [RHEA:20569]
